Organism: Onchocerca ochengi. Proteins placed by automatic annotation (unreviewed entries).

Sub-pathway: S-adenosyl-L-methionine from L-methionine
Step 1 of 1: methionine adenosyltransferase (EC 2.5.1.6). Genes: NOO_LOCUS3778 (A0A3P6SS43)
  L-methionine + ATP + H2O = S-adenosyl-L-methionine + phosphate + diphosphate [RHEA:21080]

Pathway: S-adenosyl-L-methionine biosynthesis (amino-acid biosynthesis) in Onchocerca ochengi.
